Other glycan degradation - Solicola gregarius
KEGG pathway sgrg00511
Organism: Solicola gregarius (Prokaryotes > Bacteria > Actinomycetota > Solicola)
Projected from a reference pathway through KEGG orthologs, so not all of it need apply to this organism.
Class: Metabolism > Glycan biosynthesis and metabolism

[Genes]
* L0C25_00345: glycoside hydrolase [K01186; EC 3.2.1.18]
